plant sterol biosynthesis II

Organism: Ananas comosus
Source: PineappleCyc enzyme list, placed on PMN pathways by enzyme name (computationally predicted pathway/genome database)

Identifier: PWY-6663
Synonyms: cholesterol biosynthesis IV (plants)
Pathway class: Triterpenoid Biosynthesis; Sterol Biosynthesis
Sub-pathways: epoxysqualene biosynthesis
Linked pathways: (2E,6E)-farnesyl diphosphate -> trans, trans-farnesyl diphosphate biosynthesis
Evidence in the reference record: computational

Summary (from the reference record of this pathway):
General Background Sterols are isoprenoid-derived molecules that have essential functions in eukaryotes in general, and in higher plants in particular. In vertebrates cholesterol is by far the major sterol, whereas a mixture of various sterols is present in higher plants: sitosterol (usually predominant), stigmasterol, campesterol, isofucosterol, brassicasterol and cholesterol. Sterols are present in three forms: free sterols (the major form with a free 3β-hydroxyl), steryl esters and steryl glucosides. Free sterols are integral components of the membrane lipid bilayer and thus interact with some molecular species of phosphoglycero(sphingo) lipids. The extent of this interaction plays a functional role in the regulation of membrane fluidity and permeability. Sterols have also been shown to play important roles in embryonic development of vertebrates and the formation of membrane microdomains (rafts), which may constitute signaling centers for multiple pathways [PMID 11278759]. Finally, sterols are precursors of compounds with a high physiological activity such as brassinosteroids, an important class of plant hormones involved in growth and development [PMID 8602526], ecdysteroids in invertebrates [PMID 7791536] and plants, and antheridiol and oogoniols, sexual pheromones of aquatic fungi belonging to the saprolegniale class [PMID 1913877]. In plants: There is evidence that cholesterol is made in small amounts in Arabidopsis [PMID 12215500, 11319028] and pea [PMID 10198111] under normal conditions, though it may be present at higher levels in some members of the Solanaceae family [PMID 15377227, 12692338], such as potato [PMID 12692338]. In Arabidopsis this level rises when upstream enzymatic activities are disrupted [PMID 12215500, 11319028, 15078327, 12100483]. While our knowledge of the major sterol biosynthesis pathway in plants (see plant sterol biosynthesis I) has benefitted greatly from the study of Arabidopsis thaliana and the accumulated intermediates that form when key biosynthetic enzymes are inactivated through mutation, this research has not fully clarified the path of cholesterol biosynthesis in this species. Similar questions remain about the biosynthesis of cholesterol in other plant species. For example, alternative pathways that utilize lanosterol may exist [PMID 19139393]. However, the steps depicted in this pathway involve the same sequence of enzymatic modifications described in plant sterol biosynthesis I and may involve many of the same enzymes.

Reactions in order:
[epoxysqualene biosynthesis]
1. 2 (2E,6E)-farnesyl diphosphate + NAD(P)H + H+ <=> squalene + 2 diphosphate + NAD(P)+ (EC 2.5.1.21; RXN-13162)
   enzyme: squalene synthase, encoded by Aco020404
2. squalene + dioxygen + a reduced [NADPH-hemoprotein reductase] => (3S)-2,3-epoxy-2,3-dihydrosqualene + H2O + an oxidized [NADPH-hemoprotein reductase] (EC 1.14.14.17; SQUALENE-MONOOXYGENASE-RXN)
   enzyme: squalene,NADPH:oxygen oxidoreductase (2,3-epoxidizing), encoded by Aco013351, Aco026867
3. (3S)-2,3-epoxy-2,3-dihydrosqualene => cycloartenol (EC 5.4.99.8; CYCLOARTENOL-SYNTHASE-RXN)
   enzyme: cycloartenol synthase, encoded by Aco017139, Aco029630, Aco029631
4. cycloartenol + 2 ferrocytochrome b5 + dioxygen + 2 H+ => 4α-hydroxymethyl,4β,14α-dimethyl-9β,19-cyclo-5α-cholest-24-en-3β-ol + 2 ferricytochrome b5 + H2O (EC 1.14.13; RXN-11946)
   no enzyme is linked to this step in the database
5. 4α-hydroxymethyl,4β,14α-dimethyl-9β,19-cyclo-5α-cholest-24-en-3β-ol + 2 ferrocytochrome b5 + dioxygen + 2 H+ => 4α-formyl,4β,14α-dimethyl-9β,19-cyclo-5α-cholest-24-en-3β-ol + 2 ferricytochrome b5 + 2 H2O (EC 1.14.13; RXN-11947)
   no enzyme is linked to this step in the database
6. 4α-formyl,4β,14α-dimethyl-9β,19-cyclo-5α-cholest-24-en-3β-ol + 2 ferrocytochrome b5 + dioxygen + H+ => 4α-carboxy,4β,14α-dimethyl-9β,19-cyclo-5α-cholest-24-en-3β-ol + 2 ferricytochrome b5 + H2O (EC 1.14.13; RXN-11948)
   no enzyme is linked to this step in the database
7. 4α-carboxy,4β,14α-dimethyl-9β,19-cyclo-5α-cholest-24-en-3β-ol + NAD+ => 4α,14α-dimethyl-9β,19-cyclo-5α-cholest-24-en-3-one + NADH + CO2 (EC 1.1.1; RXN-11949)
   no enzyme is linked to this step in the database
8. 2 H+ + 2 NADPH + 4α,14α-dimethyl-9β,19-cyclo-5α-cholest-24-en-3-one => 2 NADP+ + 2 4α,14α-dimethyl-9β,19-cyclo-5α-cholest-24-en-3β-ol (EC 1.1.1; RXN-11950)
   no enzyme is linked to this step in the database
9. 4α,14α-dimethyl-9β,19-cyclo-5α-cholest-24-en-3β-ol => 4α,14α-dimethyl-5α-cholesta-8,24-dien-3β-ol (EC 5.5.1; RXN-11876)
   no enzyme is linked to this step in the database
10. 4α,14α-dimethyl-5α-cholesta-8,24-dien-3β-ol + 3 dioxygen + 3 reduced [NADPH-hemoprotein reductase] => 4α-methyl-5α-cholesta-8,14,24-trien-3β-ol + formate + 4 H2O + 3 oxidized [NADPH-hemoprotein reductase] + H+ (EC 1.14.14.154; RXN-11881)
   no enzyme is linked to this step in the database
11. 4α-methyl-5α-cholesta-8,14,24-trien-3β-ol + NADPH + H+ => 4α-methyl-zymosterol + NADP+ (EC 1.3.1; RXN-11878)
   no enzyme is linked to this step in the database
12. 4α-methyl-zymosterol <=> 4α-methyl-5α-cholesta-7,24-dien-3β-ol (EC 5.3.3.5; RXN-11884)
   no enzyme is linked to this step in the database
13. 4α-methyl-5α-cholesta-7,24-dien-3β-ol + dioxygen + 2 ferrocytochrome b5 + 2 H+ => 4α-hydroxymethyl-5α-cholesta-7,24-dien-3β-ol + 2 ferricytochrome b5 + H2O (EC 1.14.13; RXN-11956)
   no enzyme is linked to this step in the database
14. 4α-hydroxymethyl-5α-cholesta-7,24-dien-3β-ol + dioxygen + 2 ferrocytochrome b5 + 2 H+ => 4α-formyl-5α-cholesta-7,24-dien-3β-ol + 2 ferricytochrome b5 + 2 H2O (EC 1.14.13; RXN-11957)
   no enzyme is linked to this step in the database
15. 4α-formyl-5α-cholesta-7,24-dien-3β-ol + dioxygen + 2 ferrocytochrome b5 + H+ => 4α-carboxy-5α-cholesta-7,24-dien-3β-ol + 2 ferricytochrome b5 + H2O (EC 1.14.13; RXN-11958)
   no enzyme is linked to this step in the database
16. 4α-carboxy-5α-cholesta-7,24-dien-3β-ol + NAD+ => 5α-cholesta-7,24-dien-3-one + NADH + CO2 (EC 1.1.1.eh; RXN-11959)
   no enzyme is linked to this step in the database
17. 2 H+ + 2 NADPH + 5α-cholesta-7,24-dien-3-one => 2 NADP+ + 2 5α-cholesta-7,24-dien-3β-ol (EC 1.1.1; RXN-11961)
   no enzyme is linked to this step in the database
18. 5α-cholesta-7,24-dien-3β-ol + 2 ferrocytochrome b5 + dioxygen + 2 H+ => 7-dehydrodesmosterol + 2 ferricytochrome b5 + 2 H2O (EC 1.14.19.20; RXN-11887)
   no enzyme is linked to this step in the database
19. 7-dehydrodesmosterol + NADPH + H+ => desmosterol + NADP+ (EC 1.3.1.21; RXN66-27)
   no enzyme is linked to this step in the database
20. desmosterol + NADPH + H+ => cholesterol + NADP+ (EC 1.3.1.72; RXN66-28)
   no enzyme is linked to this step in the database

Genes (6): Aco020404, Aco013351, Aco026867, Aco017139, Aco029630, Aco029631
